Organism: Corynebacterium doosanense CAU 212 = DSM 45436. Proteins placed by automatic annotation (unreviewed entries).

Sub-pathway: menaquinol from 1,4-dihydroxy-2-naphthoate
Step 1 of 2: 1,4-dihydroxy-2-naphthoate polyprenyltransferase (EC 2.5.1.74). Genes: menA (CDOO_02475, A0A097IDQ2)
  an all-trans-polyprenyl diphosphate + 1,4-dihydroxy-2-naphthoate + H(+) = a 2-demethylmenaquinol + CO2 + diphosphate [RHEA:26478]
Step 2 of 2: demethylmenaquinone methyltransferase (EC 2.1.1.163). Genes: menG (CDOO_02585, A0A097IDS2)
  a 2-demethylmenaquinol + S-adenosyl-L-methionine = a menaquinol + S-adenosyl-L-homocysteine + H(+) [RHEA:42640]

Not placed at a step:
Member: o-succinylbenzoate synthase (EC 4.2.1.113). Genes: menC (CDOO_02555, A0A097IDR1)
  (1R,6R)-6-hydroxy-2-succinyl-cyclohexa-2,4-diene-1-carboxylate = 2-succinylbenzoate + H2O [RHEA:10196]
Member: 2-succinyl-5-enolpyruvyl-6-hydroxy-3-cyclohexene-1-carboxylic-acid synthase (EC 2.2.1.9). Genes: menD (CDOO_02570, A0A097IDQ8)
  isochorismate + 2-oxoglutarate + H(+) = 5-enolpyruvoyl-6-hydroxy-2-succinyl-cyclohex-3-ene-1-carboxylate + CO2 [RHEA:25593]
Member: 1,4-dihydroxy-2-naphthoyl-CoA synthase (EC 4.1.3.36). Genes: menB (CDOO_02545, A0A097IDQ3)
  2-succinylbenzoyl-CoA + H(+) = 1,4-dihydroxy-2-naphthoyl-CoA + H2O [RHEA:26562]

Pathway: menaquinone biosynthesis (quinol/quinone metabolism) in Corynebacterium doosanense CAU 212 = DSM 45436.
